Protoheme biosynthesis in Parapusillimonas granuli

Class: Porphyrin-containing compound metabolism. Proteins placed by automatic annotation (unreviewed entries).

Sub-pathway: protoheme from protoporphyrin-IX
Step 1 of 1: protoporphyrin ferrochelatase (EC 4.98.1.1); coproporphyrin ferrochelatase (EC 4.99.1.9). Genes: hemH (H0A72_08230, A0A853G428)
  heme b + 2 H(+) = protoporphyrin IX + Fe(2+) [RHEA:22584]
  Fe-coproporphyrin III + 2 H(+) = coproporphyrin III + Fe(2+) [RHEA:49572]

Not placed at a step:
Other members. Genes: H0A72_16990 (A0A853G7T6)
